Organism: Galdieria sulphuraria
Source: MapMan bin assignment (Mercator4 X4, Ensembl Plants 39)

CNX-CRT cycle (1):
Gasu_18640

UGGT UDP-glucose glycoprotein glucosyltransferase (1):
Gasu_01530

MNL alpha-1,2 exomannosidase (1):
Gasu_52030

MapMan bin: Protein modification > protein folding and quality control > N-glycan-dependent machinery
Identifier: 18.13.1
Parent bin: Protein modification > protein folding and quality control
Child terms with annotated genes: Protein modification > protein folding and quality control > N-glycan-dependent machinery > CNX-CRT cycle (1); Protein modification > protein folding and quality control > N-glycan-dependent machinery > UGGT UDP-glucose glycoprotein glucosyltransferase (1); Protein modification > protein folding and quality control > N-glycan-dependent machinery > MNL alpha-1,2 exomannosidase (1)
